Ligand: SEMA6A
Organism: Pan troglodytes

Receptors in cell-cell communication lists:
PLXNA2: listed by ConnectomeDB2025; inferred from the human pair; PMID 18327254, 25335892
PLXNA4: listed by ConnectomeDB2025; inferred from the human pair; PMID 15814794, 20606624